LPS lipid A biosynthesis in Zooshikella ganghwensis

Class: Bacterial outer membrane biogenesis. Proteins placed by automatic annotation (unreviewed entries).

Member: UDP-N-acetylglucosamine diphosphorylase (EC 2.7.7.23); glucosamine-1-phosphate N-acetyltransferase (EC 2.3.1.157). Genes: glmU (B9G39_25160, A0A4P9VS92)
  N-acetyl-alpha-D-glucosamine 1-phosphate + UTP + H(+) = UDP-N-acetyl-alpha-D-glucosamine + diphosphate [RHEA:13509]
  alpha-D-glucosamine 1-phosphate + acetyl-CoA = N-acetyl-alpha-D-glucosamine 1-phosphate + CoA + H(+) [RHEA:13725]
Member: UDP-3-O-(3-hydroxymyristoyl)glucosamine N-acyltransferase (EC 2.3.1.191). Genes: lpxD (B9G39_17135, A0A4P9VSP1)
  a UDP-3-O-[(3R)-3-hydroxyacyl]-alpha-D-glucosamine + a (3R)-hydroxyacyl-[ACP] = a UDP-2-N,3-O-bis[(3R)-3-hydroxyacyl]-alpha-D-glucosamine + holo-[ACP] + H(+) [RHEA:53836]
Member: lipid-A-disaccharide synthase (EC 2.4.1.182). Genes: lpxB (B9G39_17120, A0A4P9VQY9)
  a lipid X + a UDP-2-N,3-O-bis[(3R)-3-hydroxyacyl]-alpha-D-glucosamine = a lipid A disaccharide + UDP + H(+) [RHEA:67828]
